LPS core biosynthesis in Kingella oralis ATCC 51147

Class: Bacterial outer membrane biogenesis. Proteins placed by automatic annotation (unreviewed entries).

Member: lipid IVA 3-deoxy-D-manno-octulosonic acid transferase (EC 2.4.99.12). Genes: waaA (GCWU000324_01586, C4GKT0)
  lipid IVA (E. coli) + CMP-3-deoxy-beta-D-manno-octulosonate = alpha-Kdo-(2->6)-lipid IVA (E. coli) + CMP + H(+) [RHEA:28066]
